1476577.3 (emmamglass/ProbioticsAndWomensHealth): Glutathione metabolism
Organism: Nanosynbacter lyticus
4 reactions and 4 genes.
The model file names no subsystems; reactions are grouped by the subsystem or pathway that their identifiers have in BiGG, VMH, KEGG or MetaCyc, so a group may be only a fragment of its pathway.
Identifiers like sox:TM7x_02300 are KEGG genes, often of other species, which seem to stand in for this genome's matching genes.

reaction | equation | compartment | EC | gene rule | PMID
Cytosol Aminopeptidase | R-S-Cysteinylglycine + H2O <-> Glycine + R-S-Alanine | cytosol | 3.4.11.1, 3.4.11.2, 3.4.11.23 | sox:TM7x_02300 | -
L-cysteinylglycine dipeptidase | Cys-Gly + H2O <-> L-Cysteine + Glycine | cytosol | 3.4.11.1, 3.4.11.2, 3.4.11.23 | sox:TM7x_02300 | -
Glutathione Reductase (Nadph) | Oxidized glutathione + NADPH + H+ <-> 2 GSH + NADP | cytosol | 1.6.4.2, 1.8.1.7 | llm:llmg_2331 or mzh:Mzhil_1631 | -
S-adenosylmethioninamine:cadaverine 3-aminopropyltransferase | Cadaverine + S-Adenosylmethioninamine <-> Aminopropylcadaverine + H+ + 5-Methylthioadenosine | cytosol | 2.5.1.16 | sox:TM7x_01235 | -